A KEGG organism pathway
Organism: Equus caballus (horse) (Eukaryotes > Animals > Mammals > Perissodactyla)
Genes are placed on KEGG's reference pathway by orthology. The organism may not use every step.

Interactions and regulation (reference wiring, genes placed by orthology)
DRD2/CNR1 activates GNAI1 group (GNAI1, GNAI3, GNAI2, GNAO1).
Calcium cation binds CALML4 group (CALML4, CALML5, CALM1, CALML6, CALM3, CALM2, 100070422 [CALM]).
CALML4 group activates ADCY1 group (ADCY1, ADCY2, ADCY3, ADCY4, ADCY5, ADCY6, ADCY7, ADCY8, ADCY9).
ADCY1 group activates 3',5'-Cyclic AMP.
3',5'-Cyclic AMP activates RAPGEF3/RAPGEF4.
RAPGEF3/RAPGEF4 activates RAP1A/RAP1B/100049912 [RAP1A].
MRAS inhibits RAPGEF5.
RAPGEF5 activates RAP1A/RAP1B/100049912 [RAP1A].
GDP binds RAP1A/RAP1B/100049912 [RAP1A].
DOCK4 activates RAP1A/RAP1B/100049912 [RAP1A].
RAP1GAP activates RAP1A/RAP1B/100049912 [RAP1A].
RAP1A/RAP1B/100049912 [RAP1A] activates APBB1IP, ARAP3, the complex of SRC + FARP2, the complex of VAV3/VAV1/VAV2 + TIAM1, AFDN, KRIT1, RGS14, RASSF5, PRKD3/PRKD1/PRKD2, BRAF, MAP2K3/MAP2K6, PIK3CD group (PIK3CD, PIK3CB, PIK3CA, PIK3R1, PIK3R3, PIK3R2) and PLCE1.
RAP1A/RAP1B/100049912 [RAP1A] inhibits ID1 and RALGDS group (RALGDS, 100052576 [RALGDS], 100054137 [RALGDS], 100056032 [RALGDS], 100063871 [RALGDS], 102147367 [RALGDS], 102148588 [RALGDS], 102149317 [RALGDS], 102149416 [RALGDS], 102149785 [RALGDS], 102150685 [RALGDS], 106780978 [RALGDS], 106781089 [RALGDS], 106781151 [RALGDS], 106781162 [RALGDS]).
RALGDS group activates RALA/RALB and RAC1/RAC2/RAC3.
ID1 inhibits THBS1.
ARAP3 activates RHOA.
RHOA activates ACTB/ACTG1.
APBB1IP activates TLN2/TLN1, PFN4 group (PFN4, PFN1, PFN3, PFN2, 102148861 [PFN]) and VASP/ENAH/EVL.
TLN2/TLN1 activates ITGA2B/ITGB3.
VASP/ENAH/EVL activates ACTB/ACTG1.
PFN4 group activates ACTB/ACTG1.
The complex of SRC + FARP2 activates CDC42.
CDC42 activates ACTB/ACTG1 and the complex of PRKCZ/PRKCI + PARD6B/PARD6A/PARD6G + PARD3.
RASSF5 activates ITGAL group (ITGAL, ITGAM, ITGB2, ITGB1, 100056049 [ITGB2]).
RGS14 activates ITGAL group.
KRIT1 activates CTNNB1.
CTNNB1 activates CDH1.
AFDN activates CTNND1.
AFDN inhibits SIPA1.
SIPA1 activates RAP1A/RAP1B/100049912 [RAP1A].
CTNND1 activates CDH1.
The complex of VAV3/VAV1/VAV2 + TIAM1 activates RAC1/RAC2/RAC3.
RAC1/RAC2/RAC3 activates the complex of PRKCZ/PRKCI + PARD6B/PARD6A/PARD6G + PARD3.
PIK3CD group activates AKT3/AKT1/AKT2.
MAP2K3/MAP2K6 activates MAPK12 group (MAPK12, MAPK11, MAPK14, MAPK13).
BRAF activates MAP2K1/MAP2K2.
MAP2K1/MAP2K2 activates MAPK1/MAPK3 by phosphorylation.
PRKD3/PRKD1/PRKD2 activates ITGAL group.
F2R group (F2R, F2RL3, P2RY1, LPAR1, LPAR2, LPAR3, LPAR4, LPAR5, ADORA2A, ADORA2B) activates GNAS/100050675 [GNAS] and GNAQ.
GNAQ activates PLCB4 group (PLCB4, PLCB1, PLCB3, PLCB2).
PLCB4 group activates Diacylglycerol and Calcium cation.
Calcium cation activates RASGRP2.
RASGRP2 activates RAP1A/RAP1B/100049912 [RAP1A].
Diacylglycerol activates RASGRP3.
RASGRP3 activates RAP1A/RAP1B/100049912 [RAP1A].
GNAS/100050675 [GNAS] activates ADCY1 group.
SIPA1L1 activates RAP1A/RAP1B/100049912 [RAP1A].
SIPA1L2 activates RAP1A/RAP1B/100049912 [RAP1A].
EGF group (EGF, FGF1, FGF2, FGF7, FGF20, FGF9, FGF6, FGF10, FGF17, FGF5, FGF8, FGF4, FGF16, FGF22, FGF3, FGF18, FGF19, FGF21, FGF23, NGF, INS, IGF1, PDGFA, PDGFB, PDGFD, PDGFC, CSF1, KITLG, VEGFA, VEGFB, PGF, VEGFD, VEGFC, HGF, ANGPT1, ANGPT2, ANGPT4, EFNA3, EFNA4, EFNA1, EFNA5, EFNA2) activates EGFR group (EGFR, FGFR1, FGFR2, FGFR3, FGFR4, NGFR, INSR, IGF1R, PDGFRA, PDGFRB, CSF1R, KIT, FLT1, FLT4, KDR, MET, TEK, EPHA2).
EGFR group activates PLCB4 group and CRKL/CRK.
CRKL/CRK activates RAPGEF1.
RAPGEF1 activates RAP1A/RAP1B/100049912 [RAP1A].
CDH1 activates RAPGEF1.
BCAR1 activates CRKL/CRK.
111772100 [TRAV]/106783094 [TRBV] activates LAT.
LAT activates the complex of LCP2 + FYB1 + SKAP1.
CTNNB1 activates MAGI1/MAGI2/MAGI3.
MAGI1/MAGI2/MAGI3 activates RAPGEF2/RAPGEF6.
RAPGEF2/RAPGEF6 activates RAP1A/RAP1B/100049912 [RAP1A].
PLCG1 activates Diacylglycerol and Calcium cation.
Diacylglycerol activates PRKCA/PRKCB/PRKCG.
PRKCA/PRKCB/PRKCG activates PRKD3/PRKD1/PRKD2.
PRKD3/PRKD1/PRKD2 activates RAP1A/RAP1B/100049912 [RAP1A].
The complex of LCP2 + SKAP1 activates RAP1A/RAP1B/100049912 [RAP1A].
GTP binds RAP1A/RAP1B/100049912 [RAP1A].
HRAS group (HRAS, KRAS, NRAS, RRAS, 100051785 [KRAS]) activates BRAF, RAF1 and PLCE1.
HRAS group binds GTP.
RAF1 activates MAP2K1/MAP2K2.

Genes
ITGA2B (100009697): integrin alpha-IIb precursor [K06476]
KIT (100009704): mast/stem cell growth factor receptor Kit precursor [K05091; EC 2.7.10.1]
ITGB3 (100009709): integrin beta-3 precursor [K06493]
VEGFA (100033839): vascular endothelial growth factor A precursor [K05448]
ACTB (100033878): actin, cytoplasmic 1 [K05692]
FGF2 (100033955): fibroblast growth factor 2 [K18497]
FGFR2 (100033956): fibroblast growth factor receptor 2 precursor [K05093; EC 2.7.10.1]
FLT1 (100033957): vascular endothelial growth factor receptor 1 precursor [K05096; EC 2.7.10.1]
KDR (100033959): vascular endothelial growth factor receptor 2 isoform X2 [K05098; EC 2.7.10.1]
FGF1 (100033960): fibroblast growth factor 1 [K18496]
FGF7 (100033961): fibroblast growth factor 7 [K04358]
ADORA2A (100034039): adenosine receptor A2a [K04266]
FGFR3 (100034114): fibroblast growth factor receptor 3 isoform X1 [K05094; EC 2.7.10.1]
KITLG (100034127): kit ligand precursor [K05461]
IGF1 (100034198): insulin-like growth factor I precursor [K05459]
MAGI1 (100049816): membrane-associated guanylate kinase, WW and PDZ domain-containing protein 1 isoform X14 [K05631]
HGF (100049848): hepatocyte growth factor isoform X1 [K05460]
EVL (100049905): ena/VASP-like protein isoform X1 [K23487]
100049912: Ras-related protein Rap-1A [K04353]
SIPA1L1 (100049969): signal-induced proliferation-associated 1-like protein 1 isoform X2 [K17701]
FGF20 (100050037): fibroblast growth factor 20 [K04358]
ACTG1 (100050139): actin, cytoplasmic 2 [K05692]
PIK3R1 (100050227): phosphatidylinositol 3-kinase regulatory subunit alpha isoform X3 [K02649]
FGF9 (100050353): fibroblast growth factor 9 [K04358]
RAPGEF3 (100050541): rap guanine nucleotide exchange factor 3 isoform X2 [K08014]
100050675: neuroendocrine secretory protein 55 [K04632]
CRKL (100050855): crk-like protein [K04438]
VEGFD (100050877): vascular endothelial growth factor D isoform X1 [K05449]
KRIT1 (100050998): krev interaction trapped protein 1 isoform X1 [K17705]
RASSF5 (100051000): ras association domain-containing protein 5 isoform X2 [K08015]
RAF1 (100051110): RAF proto-oncogene serine/threonine-protein kinase isoform X1 [K04366; EC 2.7.11.1]
FGF6 (100051221): fibroblast growth factor 6 [K04358]
GNAO1 (100051282): guanine nucleotide-binding protein G(o) subunit alpha isoform X1 [K04534]
ADCY6 (100051295): adenylate cyclase type 6 isoform X2 [K08046; EC 4.6.1.1]
GRIN2A (100051329): glutamate receptor ionotropic, NMDA 2A isoform X1 [K05209]
PGF (100051349): placenta growth factor isoform X1 [K16859]
RALA (100051360): ras-related protein Ral-A [K07834]
PLCB4 (100051485): 1-phosphatidylinositol 4,5-bisphosphate phosphodiesterase beta-4 isoform X1 [K05858; EC 3.1.4.11]
PLCB1 (100051558): 1-phosphatidylinositol 4,5-bisphosphate phosphodiesterase beta-1 isoform X1 [K05858; EC 3.1.4.11]
PIK3CD (100051623): phosphatidylinositol 4,5-bisphosphate 3-kinase catalytic subunit delta isoform isoform X1 [K00922; EC 2.7.1.153]
PIK3CB (100051753): phosphatidylinositol 4,5-bisphosphate 3-kinase catalytic subunit beta isoform [K00922; EC 2.7.1.153]
100051785: LOW QUALITY PROTEIN: GTPase KRas-like [K07827]
ANGPT2 (100051890): angiopoietin-2 isoform X2 [K05466]
RAP1B (100052025): ras-related protein Rap-1b [K07836]
PIK3R3 (100052122): phosphatidylinositol 3-kinase regulatory subunit gamma isoform X1 [K02649]
PARD6B (100052187): partitioning defective 6 homolog beta [K06093]
100052576: ral guanine nucleotide dissociation stimulator [K08732]
FGF10 (100052655): fibroblast growth factor 10 [K04358]
TIAM1 (100052764): T-lymphoma invasion and metastasis-inducing protein 1 isoform X1 [K05731]
LPAR3 (100052775): lysophosphatidic acid receptor 3 [K04294]
CALML4 (100052798): calmodulin-like protein 4 isoform X2 [K02183]
MAP2K6 (100053056): dual specificity mitogen-activated protein kinase kinase 6 isoform X1 [K04433; EC 2.7.12.2]
RHOA (100053343): transforming protein RhoA [K04513]
PARD6A (100053411): partitioning defective 6 homolog alpha isoform X1 [K06093]
MAP2K3 (100053481): dual specificity mitogen-activated protein kinase kinase 3 [K04432; EC 2.7.12.2]
EPHA2 (100053644): ephrin type-A receptor 2 isoform X3 [K05103; EC 2.7.10.1]
LPAR1 (100053797): lysophosphatidic acid receptor 1 [K04289]
TLN2 (100054133): talin-2 isoform X1 [K06271]
100054137: ral guanine nucleotide dissociation stimulator [K08732]
PRKD3 (100054187): serine/threonine-protein kinase D3 [K06070; EC 2.7.11.13]
ADCY4 (100054305): adenylate cyclase type 4 isoform X1 [K08044; EC 4.6.1.1]
FGF21 (100054542): fibroblast growth factor 21 [K22429]
RAC2 (100054701): ras-related C3 botulinum toxin substrate 2 isoform X2 [K07860]
RAC3 (100054738): ras-related C3 botulinum toxin substrate 3 isoform X1 [K07861]
AFDN (100054846): afadin isoform X1 [K05702]
AKT3 (100054961): RAC-gamma serine/threonine-protein kinase isoform X1 [K04456; EC 2.7.11.1]
PRKD1 (100054964): serine/threonine-protein kinase D1 isoform X1 [K06070; EC 2.7.11.13]
ITGB1 (100055024): integrin beta-1 precursor [K05719]
PDGFA (100055086): platelet-derived growth factor subunit A isoform X1 [K04359]
VEGFB (100055238): vascular endothelial growth factor B isoform X1 [K16858]
CTNNB1 (100055241): catenin beta-1 [K02105]
PLCB3 (100055407): 1-phosphatidylinositol 4,5-bisphosphate phosphodiesterase beta-3 [K05858; EC 3.1.4.11]
HRAS (100055481): GTPase HRas isoform X1 [K02833]
P2RY1 (100055494): P2Y purinoceptor 1 isoform X1 [K04270]
TLN1 (100055501): talin-1 isoform X3 [K06271]
GNAI1 (100055673): guanine nucleotide-binding protein G(i) subunit alpha-1 [K04630]
DOCK4 (100055674): dedicator of cytokinesis protein 4 isoform X2 [K17697]
IGF1R (100055698): insulin-like growth factor 1 receptor [K05087; EC 2.7.10.1]
RRAS (100055781): ras-related protein R-Ras [K07829]
ADCY3 (100055961): adenylate cyclase type 3 [K08043; EC 4.6.1.1]
MET (100056013): hepatocyte growth factor receptor precursor [K05099; EC 2.7.10.1]
100056032: ral guanine nucleotide dissociation stimulator [K08732]
100056049: integrin beta-2 [K06464]
ITGB2 (100056128): integrin beta-2 [K06464]
PFN4 (100056163): profilin-4 isoform X1 [K05759]
MAPK12 (100056239): mitogen-activated protein kinase 12 [K04441; EC 2.7.11.24]
MAPK11 (100056278): mitogen-activated protein kinase 11 isoform X1 [K04441; EC 2.7.11.24]
FGF17 (100056444): fibroblast growth factor 17 isoform X3 [K04358]
GNAS (100056464): guanine nucleotide-binding protein G(s) subunit alpha isoform X1 [K04632]
ANGPT1 (100056482): angiopoietin-1 isoform X1 [K05465]
MAGI2 (100056814): membrane-associated guanylate kinase, WW and PDZ domain-containing protein 2 isoform X1 [K05629]
CALML5 (100057133): calmodulin-like protein 5 [K02183]
EFNA3 (100057186): ephrin-A3 isoform X1 [K05462]
PLCB2 (100057315): 1-phosphatidylinositol 4,5-bisphosphate phosphodiesterase beta-2 isoform X1 [K05858; EC 3.1.4.11]
ENAH (100057358): protein enabled homolog isoform X7 [K05746]
SIPA1 (100057444): signal-induced proliferation-associated protein 1 [K08013]
THBS1 (100057478): thrombospondin-1 precursor [K16857]
FGFR1 (100057614): fibroblast growth factor receptor 1 isoform X1 [K04362; EC 2.7.10.1]
MAPK1 (100057701): mitogen-activated protein kinase 1 isoform X2 [K04371; EC 2.7.11.24]
VAV3 (100057737): guanine nucleotide exchange factor VAV3 isoform X1 [K05730]
ADCY8 (100057796): adenylate cyclase type 8 isoform X1 [K08048; EC 4.6.1.1]
PIK3CA (100058141): phosphatidylinositol 4,5-bisphosphate 3-kinase catalytic subunit alpha isoform isoform X1 [K00922; EC 2.7.1.153]
CDC42 (100058188): cell division control protein 42 homolog [K04393]
GNAI3 (100058238): guanine nucleotide-binding protein G(k) subunit alpha [K04630]
FGF23 (100058460): fibroblast growth factor 23 [K22428]
ADCY7 (100058891): adenylate cyclase type 7 isoform X1 [K08047; EC 4.6.1.1]
RAP1A (100058930): ras-related protein Rap-1A [K04353]
LCP2 (100059274): lymphocyte cytosolic protein 2 isoform X2 [K07361]
NRAS (100059469): GTPase NRas [K07828]
PDGFRA (100059815): platelet-derived growth factor receptor alpha [K04363; EC 2.7.10.1]
GRIN1 (100059861): glutamate receptor ionotropic, NMDA 1 isoform X1 [K05208]
SIPA1L2 (100060169): signal-induced proliferation-associated 1-like protein 2 isoform X1 [K17702]
RALB (100060199): ras-related protein Ral-B isoform X1 [K07835]
PARD3 (100060218): partitioning defective 3 homolog isoform X1 [K04237]
FGF5 (100060219): fibroblast growth factor 5 isoform X1 [K04358]
FGF8 (100060309): fibroblast growth factor 8 [K04358]
CSF1R (100060422): macrophage colony-stimulating factor 1 receptor precursor [K05090; EC 2.7.10.1]
FGF19 (100060488): fibroblast growth factor 19 [K22603]
FGF4 (100060525): fibroblast growth factor 4 [K04358]
VEGFC (100060890): vascular endothelial growth factor C isoform X1 [K05449]
AKT1 (100061130): RAC-alpha serine/threonine-protein kinase isoform X1 [K04456; EC 2.7.11.1]
PFN1 (100061295): profilin-1 [K05759]
PDGFD (100061488): platelet-derived growth factor D isoform X1 [K05450]
PLCE1 (100061676): 1-phosphatidylinositol 4,5-bisphosphate phosphodiesterase epsilon-1 isoform X3 [K05860; EC 3.1.4.11]
RAC1 (100061732): ras-related C3 botulinum toxin substrate 1 isoform X1 [K04392]
PDGFC (100062015): platelet-derived growth factor C isoform X2 [K05450]
GNAI2 (100062085): guanine nucleotide-binding protein G(i) subunit alpha-2 [K04630]
DRD2 (100062195): D(2) dopamine receptor isoform X1 [K04145]
PRKCG (100062549): protein kinase C gamma type [K19663; EC 2.7.11.13]
CALM1 (100062752): calmodulin-1 [K02183]
GNAQ (100063136): guanine nucleotide-binding protein G(q) subunit alpha isoform X1 [K04634]
MAP2K2 (100063190): dual specificity mitogen-activated protein kinase kinase 2 [K04369; EC 2.7.12.2]
EFNA4 (100063240): ephrin-A4 isoform X1 [K05462]
EFNA1 (100063307): ephrin-A1 [K05462]
PRKCA (100063318): protein kinase C alpha type isoform X1 [K02677; EC 2.7.11.13]
ADORA2B (100063319): adenosine receptor A2b isoform X1 [K04267]
RAPGEF6 (100063392): rap guanine nucleotide exchange factor 6 [K08020]
MAPK14 (100063532): mitogen-activated protein kinase 14 isoform X1 [K04441; EC 2.7.11.24]
PRKCI (100063737): protein kinase C iota type [K06069; EC 2.7.11.13]
GRIN2B (100063746): glutamate receptor ionotropic, NMDA 2B [K05210]
100063871: ral guanine nucleotide dissociation stimulator [K08732]
SIPA1L3 (100063981): signal-induced proliferation-associated 1-like protein 3 isoform X1 [K17703]
RAPGEF4 (100064121): rap guanine nucleotide exchange factor 4 isoform X1 [K04351]
PRKCZ (100064240): protein kinase C zeta type isoform X3 [K18952; EC 2.7.11.13]
LAT (100064430): linker for activation of T-cells family member 1 [K07362]
KRAS (100064473): GTPase KRas isoform X1 [K07827]
CALML6 (100064482): LOW QUALITY PROTEIN: calmodulin-like protein 6 [K02183]
AKT2 (100064671): RAC-beta serine/threonine-protein kinase [K04456; EC 2.7.11.1]
MAGI3 (100064709): membrane-associated guanylate kinase, WW and PDZ domain-containing protein 3 isoform X3 [K06112]
MRAS (100064781): ras-related protein M-Ras isoform X1 [K07831]
ITGAM (100064803): integrin alpha-M isoform X1 [K06461]
ITGAL (100065508): integrin alpha-L isoform X2 [K05718]
APBB1IP (100065539): amyloid beta A4 precursor protein-binding family B member 1-interacting protein [K17704]
ADCY1 (100065563): adenylate cyclase type 1 [K08041; EC 4.6.1.1]
PARD6G (100065587): partitioning defective 6 homolog gamma [K06093]
NGF (100065669): beta-nerve growth factor [K02582]
CNR1 (100065681): cannabinoid receptor 1 [K04277]
BRAF (100065760): serine/threonine-protein kinase B-raf isoform X2 [K04365; EC 2.7.11.1]
PRKD2 (100065866): serine/threonine-protein kinase D2 [K06070; EC 2.7.11.13]
MAP2K1 (100065996): dual specificity mitogen-activated protein kinase kinase 1 isoform X2 [K04368; EC 2.7.12.2]
VAV1 (100066010): proto-oncogene vav [K05730]
ADCY9 (100066046): adenylate cyclase type 9 [K08049; EC 4.6.1.1]
MAPK3 (100066173): mitogen-activated protein kinase 3 [K04371; EC 2.7.11.24]
INSR (100066248): insulin receptor isoform X1 [K04527; EC 2.7.10.1]
FYB1 (100066754): FYN-binding protein 1 isoform X1 [K17698]
FLT4 (100066773): vascular endothelial growth factor receptor 3 isoform X1 [K05097; EC 2.7.10.1]
CDH1 (100066844): cadherin-1 [K05689]
TEK (100066963): angiopoietin-1 receptor [K05121; EC 2.7.10.1]
CTNND1 (100067065): catenin delta-1 isoform X2 [K05690]
RAPGEF5 (100067593): rap guanine nucleotide exchange factor 5 isoform X1 [K08019]
FARP2 (100067721): FERM, ARHGEF and pleckstrin domain-containing protein 2 isoform X1 [K06082]
EGFR (100067755): epidermal growth factor receptor isoform X1 [K04361; EC 2.7.10.1]
ANGPT4 (100067818): angiopoietin-4 isoform X1 [K05467]
ID1 (100068419): DNA-binding protein inhibitor ID-1 [K04680]
RGS14 (100068605): regulator of G-protein signaling 14 isoform X1 [K17706]
FGFR4 (100068679): fibroblast growth factor receptor 4 isoform X2 [K05095; EC 2.7.10.1]
BCAR1 (100068908): breast cancer anti-estrogen resistance protein 1 isoform X1 [K05726]
RAPGEF2 (100069003): rap guanine nucleotide exchange factor 2 isoform X14 [K08018]
VAV2 (100069175): guanine nucleotide exchange factor VAV2 isoform X1 [K05730]
PRKCB (100069215): protein kinase C beta type isoform X1 [K19662; EC 2.7.11.13]
SKAP1 (100069371): src kinase-associated phosphoprotein 1 [K17699]
RALGDS (100069402): ral guanine nucleotide dissociation stimulator isoform X1 [K08732]
RAPGEF1 (100069527): rap guanine nucleotide exchange factor 1 isoform X8 [K06277]
NGFR (100069694): tumor necrosis factor receptor superfamily member 16 [K02583]
SRC (100069870): proto-oncogene tyrosine-protein kinase Src isoform X1 [K05704; EC 2.7.10.2]
F2RL3 (100069950): proteinase-activated receptor 4 [K04236]
PDGFB (100070283): platelet-derived growth factor subunit B isoform X1 [K17386]
100070422: calmodulin-like protein 3 [K02183]
ADCY5 (100070498): adenylate cyclase type 5 [K08045; EC 4.6.1.1]
RASGRP3 (100070505): ras guanyl-releasing protein 3 isoform X1 [K12362]
PLCG1 (100070545): 1-phosphatidylinositol 4,5-bisphosphate phosphodiesterase gamma-1 isoform X3 [K01116; EC 3.1.4.11]
VASP (100070851): vasodilator-stimulated phosphoprotein isoform X1 [K06274]
CALM3 (100071150): calmodulin-3 [K02183]
ADCY2 (100071337): adenylate cyclase type 2 isoform X1 [K08042; EC 4.6.1.1]
PDGFRB (100071665): platelet-derived growth factor receptor beta isoform X2 [K05089; EC 2.7.10.1]
RAP1GAP (100071716): rap1 GTPase-activating protein 1 isoform X1 [K17700]
LPAR4 (100071749): lysophosphatidic acid receptor 4 [K04275]
FGF16 (100071790): fibroblast growth factor 16 [K04358]
ARAP3 (100072169): arf-GAP with Rho-GAP domain, ANK repeat and PH domain-containing protein 3 isoform X1 [K12490]
CRK (100072356): adapter molecule crk isoform X1 [K04438]
FGF22 (100072461): fibroblast growth factor 22 [K04358]
EFNA5 (100073202): ephrin-A5 isoform X1 [K05462]
F2R (100073278): proteinase-activated receptor 1 isoform X2 [K03914]
PIK3R2 (100146348): phosphatidylinositol 3-kinase regulatory subunit beta [K02649]
CSF1 (100146493): macrophage colony-stimulating factor 1 isoform X1 [K05453]
FGF3 (100146649): fibroblast growth factor 3 [K04358]
PFN3 (100146754): profilin-3 [K05759]
LPAR5 (100147585): lysophosphatidic acid receptor 5 [K08390]
CALM2 (100629145): calmodulin-2 [K02183]
FGF18 (100629648): fibroblast growth factor 18 [K04358]
PFN2 (100630364): profilin-2 isoform X1 [K05759]
102147367: ral guanine nucleotide dissociation stimulator [K08732]
LPAR2 (102147510): lysophosphatidic acid receptor 2 [K04291]
102148588: ral guanine nucleotide dissociation stimulator [K08732]
102148861: profilin-1 [K05759]
102149317: ral guanine nucleotide dissociation stimulator [K08732]
102149416: ral guanine nucleotide dissociation stimulator [K08732]
102149785: ral guanine nucleotide dissociation stimulator [K08732]
RASGRP2 (102150244): RAS guanyl-releasing protein 2 isoform X1 [K12361]
102150685: ral guanine nucleotide dissociation stimulator [K08732]
106780978: ral guanine nucleotide dissociation stimulator [K08732]
106781089: ral guanine nucleotide dissociation stimulator [K08732]
106781151: ral guanine nucleotide dissociation stimulator [K08732]
106781162: ral guanine nucleotide dissociation stimulator [K08732]
MAPK13 (106782258): mitogen-activated protein kinase 13 [K04441; EC 2.7.11.24]
EGF (106782874): pro-epidermal growth factor isoform X1 [K04357]
106783094: T-cell receptor beta chain V region [K10785]
111772100: T cell receptor alpha chain V region [K10784]
EFNA2 (111774429): ephrin-A2 [K05462]
INS (111776000): insulin [K04526]

Compounds on the reference map, across all species
GDP; GTP; Calcium cation; Diacylglycerol; 3',5'-Cyclic AMP

This pathway is Rap1 signaling pathway - Equus caballus (horse).
KEGG pathway ecb04015
Class: Environmental Information Processing > Signal transduction

Rap1 is a small GTPase that controls diverse processes, such as cell adhesion, cell-cell junction formation and cell polarity. Like all G proteins, Rap1 cycles between an inactive GDP-bound and an active GTP-bound conformation. A variety of extracellular signals control this cycle through the regulation of several unique guanine nucleotide exchange factors (GEFs) and GTPase activating proteins (GAPs). Rap1 plays a dominant role in the control of cell-cell and cell-matrix interactions by regulating the function of integrins and other adhesion molecules in various cell types. Rap1 also regulates MAP kinase (MAPK) activity in a manner highly dependent on the context of cell types.

Related pathways
MAPK signaling pathway; Ras signaling pathway; Calcium signaling pathway; PI3K-Akt signaling pathway; Focal adhesion; Adherens junction; T cell receptor signaling pathway; Regulation of actin cytoskeleton

References
Kooistra MR et al. Rap1: a key regulator in cell-cell junction formation. J Cell Sci 120:17-22 (2007) doi:10.1242/jcs.03306
Bos JL et al. Rap1 signalling: adhering to new models. Nat Rev Mol Cell Biol 2:369-77 (2001) doi:10.1038/35073073
Minato N et al. Regulation of immune responses and hematopoiesis by the Rap1 signal. Adv Immunol 93:229-64 (2007) doi:10.1016/S0065-2776(06)93006-5
Bos JL. Linking Rap to cell adhesion. Curr Opin Cell Biol 17:123-8 (2005) doi:10.1016/j.ceb.2005.02.009
Caron E. Cellular functions of the Rap1 GTP-binding protein: a pattern emerges. J Cell Sci 116:435-40 (2003) doi:10.1242/jcs.00238
Zwartkruis FJ and Bos JL. Ras and Rap1: two highly related small GTPases with distinct function. Exp Cell Res 253:157-65 (1999) doi:10.1006/excr.1999.4695
Hattori M and Minato N. Rap1 GTPase: functions, regulation, and malignancy. J Biochem 134:479-84 (2003) doi:10.1093/jb/mvg180
Pannekoek WJ et al. Cell-cell junction formation: the role of Rap1 and Rap1 guanine nucleotide exchange factors. Biochim Biophys Acta 1788:790-6 (2009) doi:10.1016/j.bbamem.2008.12.010
Boettner B and Van Aelst L. Control of cell adhesion dynamics by Rap1 signaling. Curr Opin Cell Biol 21:684-93 (2009) doi:10.1016/j.ceb.2009.06.004
Xia Z and Storm DR. The role of calmodulin as a signal integrator for synaptic plasticity. Nat Rev Neurosci 6:267-76 (2005) doi:10.1038/nrn1647
Mor A et al. Small GTPases and LFA-1 reciprocally modulate adhesion and signaling. Immunol Rev 218:114-25 (2007) doi:10.1111/j.1600-065X.2007.00538.x
Burbach BJ et al. T-cell receptor signaling to integrins. Immunol Rev 218:65-81 (2007) doi:10.1111/j.1600-065X.2007.00527.x
Stork PJ. Does Rap1 deserve a bad Rap? Trends Biochem Sci 28:267-75 (2003) doi:10.1016/S0968-0004(03)00087-2
Banihashemi B and Albert PR. Dopamine-D2S receptor inhibition of calcium influx, adenylyl cyclase, and mitogen-activated protein kinase in pituitary cells: distinct Galpha and Gbetagamma requirements. Mol Endocrinol 16:2393-404 (2002) doi:10.1210/me.2001-0220
Banno A and Ginsberg MH. Integrin activation. Biochem Soc Trans 36:229-34 (2008) doi:10.1042/BST0360229
Doebele RC et al. A novel interplay between Epac/Rap1 and mitogen-activated protein kinase kinase 5/extracellular signal-regulated kinase 5 (MEK5/ERK5) regulates thrombospondin to control angiogenesis. Blood 114:4592-600 (2009) doi:10.1182/blood-2009-04-217042
Breckler M et al. Rap-linked cAMP signaling Epac proteins: compartmentation, functioning and disease implications. Cell Signal 23:1257-66 (2011) doi:10.1016/j.cellsig.2011.03.007
